Organism: Paraperlucidibaca baekdonensis. Proteins placed by automatic annotation (unreviewed entries).

Member: anhydro-N-acetylmuramic acid kinase (EC 2.7.1.170). Genes: anmK (DFR26_0002, A0A3E0H7T0)
  1,6-anhydro-N-acetyl-beta-muramate + ATP + H2O = N-acetyl-D-muramate 6-phosphate + ADP + H(+) [RHEA:24952]

Pathway: 1,6-anhydro-N-acetylmuramate degradation (amino-sugar metabolism) in Paraperlucidibaca baekdonensis.
